# Monobactam biosynthesis - Clostridium pasteurianum DSM 525 = ATCC 6013
KEGG pathway cpat00261
Organism: Clostridium pasteurianum DSM 525 = ATCC 6013 (Prokaryotes > Bacteria > Clostridia > Clostridium)
The steps and any description are KEGG's general ones. This genome's genes are matched to them by orthology.
Class: Metabolism > Biosynthesis of other secondary metabolites

Monobactams are beta-lactam antibiotics containing a monocyclic beta-lactam nucleus, which is structurally different from penicillin and cephalosporin core structures with another fused ring. This diagram shows biosynthesis of nocardicin A, a naturally occurring monobactam, via the pentapeptide formed by condensation of L-4-hydroxyphenylglycine (L-pHPG), L-arginine and L-serine. Other naturally occurring monobactams are also shown but the biosynthetic pathway is not yet fully characterized. Sulfazecin and other 3-aminomonobactamic acid derivatives are derived from serine or threonine, and tabtoxinine-beta-lactam is a phytotoxin. Aztreonam, a synthetic monobactam originally isolated as SQ 26,180 from Chromobacterium violaceum, is the first clinically used monobactam.

## Reactions
- L-Aspartate => 4-Phospho-L-aspartate. ATP + L-Aspartate <=> ADP + 4-Phospho-L-aspartate (R00480, EC 2.7.2.4). Catalysed by aspartate kinase: CLPA_c01040, lysC (CLPA_c12320), dapG (CLPA_c32920).
- Sulfate => Adenylyl sulfate. ATP + Sulfate <=> Diphosphate + Adenylyl sulfate (R00529, EC 2.7.7.4). Catalysed by bifunctional enzyme CysN/CysC: cysNC (CLPA_c35200); sulfate adenylyltransferase subunit 2: cysD (CLPA_c35210).
- Pyruvate + L-Aspartate 4-semialdehyde => (2S,4S)-4-Hydroxy-2,3,4,5-tetrahydrodipicolinate. L-Aspartate 4-semialdehyde + Pyruvate <=> (2S,4S)-4-Hydroxy-2,3,4,5-tetrahydrodipicolinate + H2O (R10147, EC 4.3.3.7). Catalysed by 4-hydroxy-tetrahydrodipicolinate synthase: dapA2 (CLPA_c08810), dapA1 (CLPA_c16590).
- (2S,4S)-4-Hydroxy-2,3,4,5-tetrahydrodipicolinate => 2,3,4,5-Tetrahydrodipicolinate. 2,3,4,5-Tetrahydrodipicolinate + NAD+ + H2O <=> (2S,4S)-4-Hydroxy-2,3,4,5-tetrahydrodipicolinate + NADH + H+ (R04198, EC 1.17.1.8). Catalysed by 4-hydroxy-tetrahydrodipicolinate reductase: dapB (CLPA_c16580).
- (2S,4S)-4-Hydroxy-2,3,4,5-tetrahydrodipicolinate => 2,3,4,5-Tetrahydrodipicolinate. 2,3,4,5-Tetrahydrodipicolinate + NADP+ + H2O <=> (2S,4S)-4-Hydroxy-2,3,4,5-tetrahydrodipicolinate + NADPH + H+ (R04199, EC 1.17.1.8). Catalysed by 4-hydroxy-tetrahydrodipicolinate reductase: dapB.

## Other genes on the map
- asd (CLPA_c39050): aspartate-semialdehyde dehydrogenase [K00133; EC 1.2.1.11]
